Organism: Oryza sativa Kitaake
Source: MapMan bin assignment (PLAZA 5.0)

Genes assigned to this bin (1):
- OsKitaake01g317500

MapMan bin: RNA processing > organelle machinery > RNA modification > C-to-U RNA editing > PPR-type RNA editing factor activities > RNA editing factor (MEF8-group)
Identifier: 16.11.3.3.4.6
Parent bin: RNA processing > organelle machinery > RNA modification > C-to-U RNA editing > PPR-type RNA editing factor activities
